L-valine degradation in Sphingobium fontiphilum

Class: Amino-acid degradation. Proteins placed by automatic annotation (unreviewed entries).

Member: 3-hydroxyisobutyrate dehydrogenase (EC 1.1.1.31). Genes: GGR44_000747 (A0A7W6DGZ9)
  3-hydroxy-2-methylpropanoate + NAD(+) = 2-methyl-3-oxopropanoate + NADH + H(+) [RHEA:17681]
